EMBL GEMs Plantibacter flavus 251: Tyrosine, Tryptophan, and Phenylalanine Metabolism
Organism: Plantibacter flavus 251
19 reactions and 20 genes.
The model file names no subsystems; reactions are grouped by the subsystem or pathway that their identifiers have in BiGG, VMH, KEGG or MetaCyc, so a group may be only a fragment of its pathway.

reaction | equation | compartment | EC | gene rule | PMID
3-deoxy-D-arabino-heptulosonate 7-phosphate synthetase | D-Erythrose 4-phosphate + H2O + Phosphoenolpyruvate -> 2-Dehydro-3-deoxy-D-arabino-heptonate 7-phosphate + Phosphate | cytosol | 2.5.1.54 | WP_056005400.1 | -
3-dehydroquinate synthase | 2-Dehydro-3-deoxy-D-arabino-heptonate 7-phosphate -> 3-Dehydroquinate + Phosphate | cytosol | 4.2.3.4 | WP_079002502.1 | -
3-dehydroquinate dehydratase, irreversible | 3-Dehydroquinate -> 3-Dehydroshikimate + H2O | cytosol | 4.2.1.10 | WP_079002503.1 | -
Shikimate dehydrogenase | 3-Dehydroshikimate + H+ + Nicotinamide adenine dinucleotide phosphate - reduced <-> Nicotinamide adenine dinucleotide phosphate + Shikimate | cytosol | 1.1.1.282 | WP_079002501.1 | -
Shikimate kinase | ATP + Shikimate -> ADP + H+ + Shikimate 5-phosphate | cytosol | 2.7.1.71 | WP_064293831.1 | -
3-phosphoshikimate 1-carboxyvinyltransferase | Phosphoenolpyruvate + Shikimate 5-phosphate <-> 5-O-(1-Carboxyvinyl)-3-phosphoshikimate + Phosphate | cytosol | 2.5.1.19 | WP_079002799.1 | -
Chorismate synthase | 5-O-(1-Carboxyvinyl)-3-phosphoshikimate -> Chorismate + Phosphate | cytosol | 4.2.3.5 | WP_064293830.1 | -
Anthranilate synthase | Chorismate + L-Glutamine -> Anthranilate + L-Glutamate + H+ + Pyruvate | cytosol | 4.1.3.27 | WP_064295537.1 or WP_079002341.1 | -
Anthranilate phosphoribosyltransferase | Anthranilate + 5-Phospho-alpha-D-ribose 1-diphosphate -> Diphosphate + N-(5-Phospho-D-ribosyl)anthranilate | cytosol | 2.4.2.18 | WP_079002552.1 | -
Phosphoribosylanthranilate isomerase (irreversible) | N-(5-Phospho-D-ribosyl)anthranilate -> 1-(2-Carboxyphenylamino)-1-deoxy-D-ribulose 5-phosphate | cytosol | 5.3.1.24 | WP_064294425.1 or WP_079003250.1 | -
Indole-3-glycerol-phosphate synthase | 1-(2-Carboxyphenylamino)-1-deoxy-D-ribulose 5-phosphate + H+ -> C'-(3-Indolyl)-glycerol 3-phosphate + CO2 + H2O | cytosol | 4.1.1.48 | WP_079002515.1 | -
Tryptophan synthase (indoleglycerol phosphate) | C'-(3-Indolyl)-glycerol 3-phosphate + L-Serine -> Glyceraldehyde 3-phosphate + H2O + L-Tryptophan | cytosol | 4.2.1.20 | WP_064293853.1 and WP_079002516.1 | -
Tryptophan synthase (indoleglycerol phosphate) | C'-(3-Indolyl)-glycerol 3-phosphate -> Glyceraldehyde 3-phosphate + Indole | cytosol | 4.2.1.20 | WP_064293853.1 and WP_079002516.1 | -
Tryptophan synthase (indole) | Indole + L-Serine -> H2O + L-Tryptophan | cytosol | 4.2.1.20 | WP_064293853.1 and WP_079002516.1 | -
Phenylalanine transaminase | 2-Oxoglutarate + L-Phenylalanine <-> L-Glutamate + Phenylpyruvate | cytosol | 2.6.1.9 | WP_079002115.1 or WP_079003258.1 | -
Tyrosine transaminase | 2-Oxoglutarate + L-Tyrosine <-> 3-(4-Hydroxyphenyl)pyruvate + L-Glutamate | cytosol | 2.6.1.1, 2.6.1.5, 2.6.1.57 | WP_079002115.1 or WP_079003258.1 | -
Chorismate mutase | Chorismate -> Prephenate | cytosol | 5.4.99.5 | WP_079001361.1 | -
Prephenate dehydrogenase | Nicotinamide adenine dinucleotide + Prephenate -> 3-(4-Hydroxyphenyl)pyruvate + CO2 + Nicotinamide adenine dinucleotide - reduced | cytosol | 1.3.1.12 | WP_079001361.1 or WP_079002646.1 | -
Prephenate dehydratase | H+ + Prephenate -> CO2 + H2O + Phenylpyruvate | cytosol | 4.2.1.91 | WP_079003524.1 | -

Genes: WP_079002552.1, WP_064295537.1, WP_079002341.1, WP_079001361.1, WP_064293830.1, WP_056005400.1, WP_079002502.1, WP_079002503.1, WP_079002515.1, WP_079002115.1, WP_079003258.1, WP_079002646.1, WP_079003524.1, WP_064294425.1, WP_079003250.1, WP_079002799.1, WP_079002501.1, WP_064293831.1, WP_064293853.1, WP_079002516.1